MapMan bin: Coenzyme metabolism > iron-sulfur cluster assembly machinery > cytosolic CIA system > transfer phase > assembly factor (CIA1)
Species: Utricularia gibba
Database: MapMan bin assignment (PLAZA 5.0)
Identifier: 7.11.3.2.1
Parent bin: Coenzyme metabolism > iron-sulfur cluster assembly machinery > cytosolic CIA system > transfer phase

Genes assigned to this bin (1):
- unitig_746.g26778
